Methylglyoxal Metabolism in Pseudoalteromonas translucida KMM 520
Subsystem of EMBL GEMs Pseudoalteromonas translucida KMM 520, a genome-scale metabolic model of Pseudoalteromonas translucida KMM 520. It holds 4 reactions and 8 genes.
The model file names no subsystems; reactions are grouped by the subsystem or pathway that their identifiers have in BiGG, VMH, KEGG or MetaCyc, so a group may be only a fragment of its pathway.

1. Methylglyoxal synthase, EC 4.2.3.3
   Dihydroxyacetone phosphate -> Methylglyoxal + Phosphate  (cytosol)
   Genes: WP_011328832.1 or WP_058374954.1 (can also be spontaneous)

2. Aldose reductase (methylglyoxal), EC 1.1.1.-
   H+ + Methylglyoxal + NADPH -> Acetol + NADP+  (cytosol)
   Genes: WP_058374015.1

3. Lactoylglutathione lyase, EC 4.4.1.5
   Reduced glutathione + Methylglyoxal -> (R)-S-Lactoylglutathione  (cytosol)
   Genes: WP_058372987.1 or WP_058373451.1 or WP_058374924.1

4. Hydroxyacylglutathione hydrolase, EC 3.1.2.6
   H2O + (R)-S-Lactoylglutathione -> Reduced glutathione + H+ + D-Lactate  (cytosol)
   Genes: WP_058373309.1 or WP_058373725.1

Genes: WP_058374015.1, WP_058373309.1, WP_058373725.1, WP_058372987.1, WP_058373451.1, WP_058374924.1, WP_011328832.1, WP_058374954.1